Predicted complex GLRA2-NUP35
Organism: Homo sapiens
Complex Portal accession: CPX-18800

Components:
GLRA2 (Glycine receptor subunit alpha-2, UniProt P23416)
NUP35 (Nucleoporin NUP35, UniProt Q8NFH5)

hu.MAP: huMAP3_11564.1
Evidence: machine learning method evidence used in automatic assertion (ECO:0008004)